Protein homeostasis > ubiquitin-proteasome system > N-degron pathways > Pro/N-degron pathway
Marchantia polymorpha, MapMan bin assignment (PLAZA 5.0)

Identifier: 19.2.1.3
Parent bin: Protein homeostasis > ubiquitin-proteasome system > N-degron pathways
Child terms with annotated genes: Protein homeostasis > ubiquitin-proteasome system > N-degron pathways > Pro/N-degron pathway > GID ubiquitination complex (12)

Protein homeostasis > ubiquitin-proteasome system > N-degron pathways > Pro/N-degron pathway > GID ubiquitination complex (12):
- Mapoly0002s0237
- Mapoly0005s0175
- Mapoly0028s0043
- Mapoly0028s0083
- Mapoly0038s0068
- Mapoly0050s0129
- Mapoly0056s0045
- Mapoly0093s0006
- Mapoly0143s0037
- Mapoly0151s0035
- Mapoly0161s0018
- Mapoly0179s0020
